L-proline biosynthesis in Rheinheimera salexigens

Class: Amino-acid biosynthesis. Proteins placed by automatic annotation (unreviewed entries).

Sub-pathway: L-glutamate 5-semialdehyde from L-glutamate
Step 1 of 2: glutamate 5-kinase (EC 2.7.2.11). Genes: proB (BI198_01915, A0A1E7Q2P8), proB (BI198_06590, A0A1E7Q509)
  L-glutamate + ATP = L-glutamyl 5-phosphate + ADP [RHEA:14877]
Step 2 of 2: glutamate-5-semialdehyde dehydrogenase (EC 1.2.1.41). Genes: proA (BI198_06595, A0A1E7Q5B8)
  L-glutamate 5-semialdehyde + phosphate + NADP(+) = L-glutamyl 5-phosphate + NADPH + H(+) [RHEA:19541]

Sub-pathway: L-proline from L-glutamate 5-semialdehyde
Step 1 of 1: pyrroline-5-carboxylate reductase (EC 1.5.1.2). Genes: proC (BI198_06960, A0A1E7Q5E9)
  L-proline + NADP(+) = (S)-1-pyrroline-5-carboxylate + NADPH + 2 H(+) [RHEA:14109]
  L-proline + NAD(+) = (S)-1-pyrroline-5-carboxylate + NADH + 2 H(+) [RHEA:14105]
